S-adenosyl-L-methionine biosynthesis in Actinomycetospora corticicola

Class: Amino-acid biosynthesis. Proteins placed by automatic annotation (unreviewed entries).

Sub-pathway: S-adenosyl-L-methionine from L-methionine
Step 1 of 1: methionine adenosyltransferase (EC 2.5.1.6). Genes: metK (BJ983_001492, A0A7Y9DTS5)
  L-methionine + ATP + H2O = S-adenosyl-L-methionine + phosphate + diphosphate [RHEA:21080]
